Lipid IV(A) biosynthesis in Ectothiorhodospira magna

Class: Glycolipid biosynthesis. Proteins placed by automatic annotation (unreviewed entries).

Sub-pathway: lipid IV(A) from (3R)-3-hydroxytetradecanoyl-[acyl-carrier-protein] and UDP-N-acetyl-alpha-D-glucosamine
Step 1 of 6: acyl-[acyl-carrier-protein]--UDP-N-acetylglucosamine O-acyltransferase (EC 2.3.1.129). Genes: lpxA (SAMN05421693_11339, A0A1H9CCE2)
  a (3R)-hydroxyacyl-[ACP] + UDP-N-acetyl-alpha-D-glucosamine = a UDP-3-O-[(3R)-3-hydroxyacyl]-N-acetyl-alpha-D-glucosamine + holo-[ACP] [RHEA:67812]
Step 2 of 6: UDP-3-O-acyl-N-acetylglucosamine deacetylase (EC 3.5.1.108). Genes: lpxC (SAMN05421693_1026, A0A1H8Z8B5)
  a UDP-3-O-[(3R)-3-hydroxyacyl]-N-acetyl-alpha-D-glucosamine + H2O = a UDP-3-O-[(3R)-3-hydroxyacyl]-alpha-D-glucosamine + acetate [RHEA:67816]
Step 4 of 6: UDP-2,3-diacylglucosamine diphosphatase (EC 3.6.1.54). Genes: lpxH (SAMN05421693_12535, A0A1H9FCD5)
  UDP-2-N,3-O-bis[(3R)-3-hydroxytetradecanoyl]-alpha-D-glucosamine + H2O = 2-N,3-O-bis[(3R)-3-hydroxytetradecanoyl]-alpha-D-glucosaminyl 1-phosphate + UMP + 2 H(+) [RHEA:25213]
Step 6 of 6: tetraacyldisaccharide 4'-kinase (EC 2.7.1.130). Genes: lpxK (SAMN05421693_10627, A0A1H9AR14)
  a lipid A disaccharide + ATP = a lipid IVA + ADP + H(+) [RHEA:67840]
